A KEGG organism pathway
Organism: Marnyiella aurantia (Prokaryotes > Bacteria > Bacteroidota > Marnyiella)
Genes are placed on KEGG's reference pathway by orthology. The organism may not use every step.
Only part of this genome's gene assignments is listed here.

## Reactions
  Acetyl-CoA => Malonyl-CoA. ATP + Acetyl-CoA + HCO3- <=> ADP + Orthophosphate + Malonyl-CoA (R00742, EC 6.4.1.2). Catalysed by acetyl-CoA carboxylase, biotin carboxylase subunit: accC (H1R16_06185); acetyl-CoA carboxylase carboxyl transferase subunit beta: accD (H1R16_07300); acetyl-CoA carboxylase biotin carboxyl carrier protein: accB (H1R16_06180).
  (S)-Methylmalonyl-CoA => (R)-Methylmalonyl-CoA. (R)-Methylmalonyl-CoA <=> (S)-Methylmalonyl-CoA (R02765, EC 5.1.99.1). Catalysed by methylmalonyl-CoA/ethylmalonyl-CoA epimerase: mce (H1R16_10175).
  Succinate <=> Fumarate. Quinone + Succinate <=> Hydroquinone + Fumarate (R02164, EC 1.3.5.1). Catalysed by succinate dehydrogenase flavoprotein subunit: H1R16_05940.
  Fumarate <=> (S)-Malate. (S)-Malate <=> Fumarate + H2O (R01082, EC 4.2.1.2). Catalysed by fumarate hydratase, class II: fumC (H1R16_08355).
  Acetoacetyl-CoA => Acetyl-CoA. 2 Acetyl-CoA <=> CoA + Acetoacetyl-CoA (R00238, EC 2.3.1.9). Catalysed by acetyl-CoA C-acetyltransferase: H1R16_11870.
  Oxaloacetate => (S)-Malate. (S)-Malate + NAD+ <=> Oxaloacetate + NADH + H+ (R00342, EC 1.1.1.37). Catalysed by malate dehydrogenase: H1R16_00245.
  Succinate => Succinyl-CoA. ATP + Succinate + CoA <=> ADP + Orthophosphate + Succinyl-CoA (R00405, EC 6.2.1.5). Catalysed by succinyl-CoA synthetase alpha subunit: sucD (H1R16_11110); succinyl-CoA synthetase beta subunit: sucC (H1R16_05275).
  10-Formyltetrahydrofolate => 5,10-Methenyltetrahydrofolate. 5,10-Methenyltetrahydrofolate + H2O <=> 10-Formyltetrahydrofolate + H+ (R01655, EC 3.5.4.9). Catalysed by methylenetetrahydrofolate dehydrogenase (NADP+) / methenyltetrahydrofolate cyclohydrolase: folD (H1R16_08450).
  5,10-Methenyltetrahydrofolate => 5,10-Methylenetetrahydrofolate. 5,10-Methylenetetrahydrofolate + NADP+ <=> 5,10-Methenyltetrahydrofolate + NADPH (R01220, EC 1.5.1.5). Catalysed by methylenetetrahydrofolate dehydrogenase (NADP+) / methenyltetrahydrofolate cyclohydrolase: folD.
  Acetate => Acetyl-CoA. ATP + Acetate + CoA <=> AMP + Diphosphate + Acetyl-CoA (R00235, EC 6.2.1.1). Catalysed by acetyl-CoA synthetase: acs (H1R16_03455).

The pathway described above: Carbon fixation pathways in prokaryotes - Marnyiella aurantia
KEGG pathway cbau00720
Class: Metabolism > Energy metabolism

Carbon fixation is an important pathway for autotrophs living in various environments. Plants and cyanobacteria fix CO2 as organic compounds using solar energy mainly by the reductive pentose phosphate cycle (also called Calvin cycle, Calvin-Benson cycle, or Calvin-Benson-Bassham cycle). There are, at least, five additional carbon fixation pathways known to exist in autotrophic bacteria and archaea, which differ in reducing compounds, energy source, and oxygen sensitivity of enzymes. (i) The reductive citric acid cycle (Arnon-Buchanan cycle) is found in microaerophiles and anaerobes, such as green sulfur bacteria. In one complete turn of this cycle, four molecules of CO2 are fixed by the enzymes that are sensitive to oxygen, resulting in the production of one molecule of oxaloacetate, which is itself an intermediate of the cycle. (ii) The reductive acetyl-CoA pathway (Wood-Ljungdahl pathway) is found in strictly anaerobic bacteria and archaea (Proteobacteria, Planctomycetes, Spirochaetes, and Euryarchaeota), some of which are methane-forming. A bifunctional enzyme, carbon monoxide dehydrogenase/acetyl-CoA synthase, catalyzes the reactions from CO2 to CO and from CO2 to a methyl group, and then to generate acetyl-CoA. (iii) The 3-hydroxypropionate bicycle is found in some green non-sulphur bacteria of the family Chloroflexaceae. In one complete turn of this bicycle, three molecules of bicarbonate are converted into one molecule of pyruvate. In addition, this bicycle provides the secondary benefit of useful intermediates for biosynthesis: acetyl-CoA, glyoxylate, and succinyl-CoA. (iv) The hydroxypropionate-hydroxybutyrate cycle is found in aerobic Crenarchaeota, Acidianus, Metallosphaera, and Sulfolobales. Some of the intermediates and the carboxylation reactions are the same as in the 3-hydroxypropionate bicycle. One complete turn of this cycle generates two molecules of acetyl-CoA, one of which is reutilized in the the cycle and the other is removed for cell material biosynthesis. (v) The dicarboxylate-hydroxybutyrate cycle was named after its intermediates: succinate (a kind of dicarboxylate) and hydroxybutyrate. This cycle has been found only in Ignicoccus hospitals, a strictly anaerobic hyperthermophilic archaea. Recent genome study suggests that this cycle may exist in Desulfurococcales (to which Ignicoccus belongs) and Thermoproteales (a taxon close to the origin of archaea). The first half of the cycle, from acetyl-CoA to succinate-CoA, corresponds to the reductive citric acid cycle and the latter half of the cycle, from succinate-CoA to two molecules of acetyl-CoA, corresponds to the hydroxypropionate-hydroxybutyrate cycle.
